Organism: Sphingomonas lenta. Proteins placed by automatic annotation (unreviewed entries).

Sub-pathway: L-histidine from 5-phospho-alpha-D-ribose 1-diphosphate
Step 1 of 9: ATP phosphoribosyltransferase (EC 2.4.2.17). Genes: hisG (CKY28_09445, A0A2A2SEV3)
  1-(5-phospho-beta-D-ribosyl)-ATP + diphosphate = 5-phospho-alpha-D-ribose 1-diphosphate + ATP [RHEA:18473]
Step 2 of 9: phosphoribosyl-ATP diphosphatase (EC 3.6.1.31). Genes: hisE (CKY28_10580, A0A2A2SFF4)
  1-(5-phospho-beta-D-ribosyl)-ATP + H2O = 1-(5-phospho-beta-D-ribosyl)-5'-AMP + diphosphate + H(+) [RHEA:22828]
Step 3 of 9: phosphoribosyl-AMP cyclohydrolase (EC 3.5.4.19); phosphoribosyl-ATP diphosphatase (EC 3.6.1.31). Genes: hisI (CKY28_03585, A0A2A2SGZ6)
  1-(5-phospho-beta-D-ribosyl)-5'-AMP + H2O = 1-(5-phospho-beta-D-ribosyl)-5-[(5-phospho-beta-D-ribosylamino)methylideneamino]imidazole-4-carboxamide [RHEA:20049]
  1-(5-phospho-beta-D-ribosyl)-ATP + H2O = 1-(5-phospho-beta-D-ribosyl)-5'-AMP + diphosphate + H(+) [RHEA:22828]
Step 4 of 9: 1-(5-phosphoribosyl)-5-[(5-phosphoribosylamino)methylideneamino]imidazole-4-carboxamide isomerase (EC 5.3.1.16). Genes: hisA (CKY28_10590, A0A2A2SGJ3)
  1-(5-phospho-beta-D-ribosyl)-5-[(5-phospho-beta-D-ribosylamino)methylideneamino]imidazole-4-carboxamide = 5-[(5-phospho-1-deoxy-D-ribulos-1-ylimino)methylamino]-1-(5-phospho-beta-D-ribosyl)imidazole-4-carboxamide [RHEA:15469]
Step 5 of 9: imidazole glycerol-phosphate synthase (EC 4.3.2.10). Genes: hisF (CKY28_10585, A0A2A2SFQ4)
  5-[(5-phospho-1-deoxy-D-ribulos-1-ylimino)methylamino]-1-(5-phospho-beta-D-ribosyl)imidazole-4-carboxamide + L-glutamine = D-erythro-1-(imidazol-4-yl)glycerol 3-phosphate + 5-amino-1-(5-phospho-beta-D-ribosyl)imidazole-4-carboxamide + L-glutamate + H(+) [RHEA:24793]
Step 5 of 9: imidazole glycerol-phosphate synthase (EC 4.3.2.10); glutaminase (EC 3.5.1.2). Genes: hisH (CKY28_10595, A0A2A2SFJ8)
  5-[(5-phospho-1-deoxy-D-ribulos-1-ylimino)methylamino]-1-(5-phospho-beta-D-ribosyl)imidazole-4-carboxamide + L-glutamine = D-erythro-1-(imidazol-4-yl)glycerol 3-phosphate + 5-amino-1-(5-phospho-beta-D-ribosyl)imidazole-4-carboxamide + L-glutamate + H(+) [RHEA:24793]
  L-glutamine + H2O = L-glutamate + NH4(+) [RHEA:15889]
Step 6 of 9: imidazoleglycerol-phosphate dehydratase (EC 4.2.1.19). Genes: hisB (CKY28_10600, A0A2A2SFK7)
  D-erythro-1-(imidazol-4-yl)glycerol 3-phosphate = 3-(imidazol-4-yl)-2-oxopropyl phosphate + H2O [RHEA:11040]
Step 7 of 9: histidinol-phosphate transaminase (EC 2.6.1.9). Genes: hisC (CKY28_07620, A0A2A2SET9)
  L-histidinol phosphate + 2-oxoglutarate = 3-(imidazol-4-yl)-2-oxopropyl phosphate + L-glutamate [RHEA:23744]
Step 9 of 9: histidinol dehydrogenase (EC 1.1.1.23). Genes: hisD (CKY28_09440, A0A2A2SF48)
  L-histidinol + 2 NAD(+) + H2O = L-histidine + 2 NADH + 3 H(+) [RHEA:20641]

Pathway: L-histidine biosynthesis (amino-acid biosynthesis) in Sphingomonas lenta.
